MapMan bin: Solute transport > primary active transport > P-type ATPase superfamily > P4 family > phospholipid flippase complex > regulatory component ALIS
Species: Triticum aestivum
Database: MapMan bin assignment (PLAZA 5.0)
Identifier: 24.1.2.4.1.2
Parent bin: Solute transport > primary active transport > P-type ATPase superfamily > P4 family > phospholipid flippase complex

Genes assigned to this bin (18):
LOC123144136, LOC123105311, LOC123123104, LOC123136626, LOC123164829, LOC123132551, LOC123099030, LOC123122772, LOC123113577, TraesCS5A03G1214300, LOC123096748, LOC123160180, LOC123107800, LOC123149238, TraesCS1D03G0829500, LOC123113256, LOC123064161, LOC123093796
